1,4-dihydroxy-2-naphthoate biosynthesis in Actinomadura citrea

Class: Quinol/quinone metabolism. Proteins placed by automatic annotation (unreviewed entries).

Sub-pathway: 1,4-dihydroxy-2-naphthoate from chorismate
Step 2 of 7: 2-succinyl-5-enolpyruvyl-6-hydroxy-3-cyclohexene-1-carboxylic-acid synthase (EC 2.2.1.9). Genes: menD (BJ999_004202, A0A7Y9GCG4)
  isochorismate + 2-oxoglutarate + H(+) = 5-enolpyruvoyl-6-hydroxy-2-succinyl-cyclohex-3-ene-1-carboxylate + CO2 [RHEA:25593]
Step 4 of 7: o-succinylbenzoate synthase (EC 4.2.1.113). Genes: menC (BJ999_004201, A0A7Y9GCB9)
  (1R,6R)-6-hydroxy-2-succinyl-cyclohexa-2,4-diene-1-carboxylate = 2-succinylbenzoate + H2O [RHEA:10196]
Step 6 of 7: 1,4-dihydroxy-2-naphthoyl-CoA synthase (EC 4.1.3.36). Genes: menB (BJ999_004191, A0A7Y9GEQ1)
  2-succinylbenzoyl-CoA + H(+) = 1,4-dihydroxy-2-naphthoyl-CoA + H2O [RHEA:26562]
